Organism: Populus trichocarpa
Source: MapMan bin assignment (PLAZA 5.0)

Genes assigned to this bin (5):
- LOC18100642 (uncharacterized LOC18100642)
- LOC7464539 (protein RKD4)
- LOC7496404 (protein RKD4)
- LOC7480458 (protein RKD5)
- LOC7468732 (uncharacterized LOC7468732)

MapMan bin: RNA biosynthesis > transcriptional regulation > NIN-like  transcription factor superfamily > transcription factor (RKD)
Identifier: 15.5.6.1
Parent bin: RNA biosynthesis > transcriptional regulation > NIN-like  transcription factor superfamily
